Clusters of the STRING functional association network
Organism: Aeromicrobium erythreum

Tetrapyrrole methylase, and Oxidoreductase activity, acting on the CH-CH group of donors, NAD or NADP as acceptor: ALX05837.1 (cobalt-precorrin-6X reductase); ALX05844.1 (Hypothetical protein); ALX05845.1 (Precorrin-4 C11-methyltransferase); ALX05848.1 (ATP-binding protein); cobH (Catalyzes the interconversion of precorrin-8X and hydrogenobyrinate); ALX05864.1 (Precorrin 6A synthase)
Cobalamin biosynthesis: cobQ (Cobalamin biosynthesis protein CobQ); cobD (Hypothetical protein); cobS (Hypothetical protein); cobT (Nicotinate-nucleotide--dimethylbenzimidazole phosphoribosyltransferase); ALX05921.1 (Cobinamide phosphate guanylyltransferase)
Protoporphyrinogen IX metabolic process: hemA (glutamyl-tRNA reductase); hemC (Porphobilinogen deaminase); ALX03766.1 (uroporphyrin-III methyltransferase); ALX03767.1 (Delta-aminolevulinic acid dehydratase); hemL (Glutamate-1-semialdehyde aminotransferase)
Mixed, incl. Cytochrome complex assembly, and Heme biosynthetic process: ALX03770.1 (Hypothetical protein); ALX03771.1 (Hypothetical protein); ALX03772.1 (Cytochrome C biogenesis protein ResC); ALX03773.1 (Hypothetical protein); ALX03774.1 (Cytochrome C biogenesis protein); ALX04133.1 (Hypothetical protein); hemH (Ferrochelatase); ALX05025.1 (Hypothetical protein); ALX05026.1 (Protoporphyrinogen oxidase); hemE (Uroporphyrinogen decarboxylase); ALX05028.1 (enoyl-CoA hydratase); ALX05029.1 (3'-5' exonuclease)
Porphyrin biosynthesis, and HRDC domain: hemH (Ferrochelatase); ALX05025.1 (Hypothetical protein); ALX05026.1 (Protoporphyrinogen oxidase); hemE (Uroporphyrinogen decarboxylase); ALX05028.1 (enoyl-CoA hydratase); ALX05029.1 (3'-5' exonuclease)
Cytochrome complex assembly, and Thioredoxin, conserved site: ALX03770.1 (Hypothetical protein); ALX03771.1 (Hypothetical protein); ALX03772.1 (Cytochrome C biogenesis protein ResC); ALX03773.1 (Hypothetical protein); ALX03774.1 (Cytochrome C biogenesis protein)
Mixed, incl. Ribonuclease H domain, and Nitrogen regulatory protein PII/ATP phosphoribosyltransferase, C-terminal: ALX03600.1 (Hypothetical protein); ALX04870.1 (Iron ABC transporter ATP-binding protein); ALX05216.1 (Acid phosphatase); ALX05217.1 (Zn-ribbon-like protein); ALX05218.1 (Hypothetical protein); ALX05220.1 (Hypothetical protein); rnhA (Ribonuclease H)
Mixed, incl. Mo-molybdopterin cofactor metabolic process, and Sulfur metabolism: ALX03607.1 (Molybdenum cofactor biosynthesis protein MoaD); ALX03825.1 (Spermidine/putrescine ABC transporter ATP-binding protein); ALX03826.1 (Spermidine/putrescine ABC transporter substrate-binding protein); ALX03827.1 (Spermidine/putrescine ABC transporter permease); ALX03828.1 (Spermidine/putrescine ABC transporter permease); cysA (Sulfate ABC transporter ATP-binding protein); ALX03915.1 (Sulfate ABC transporter); ALX03916.1 (Sulfate ABC transporter permease); ALX03917.1 (Sulfate ABC transporter substrate-binding protein); ALX03919.1 (Multidrug MFS transporter); ALX03920.1 (Hypothetical protein); ALX03921.1 (Hypothetical protein); ALX04198.1 (Peptidase); ALX04199.1 (Hypothetical protein); cysM (Cysteine synthase); fdhD (Formate dehydrogenase); ALX04240.1 (Hypothetical protein); ALX04241.1 (Hypothetical protein); ALX04242.1 (Hypothetical protein); ALX04265.1 (Molybdopterin biosynthesis-like protein MoeZ); ALX04279.1 (Hypothetical protein); ALX04770.1 (Sulfate adenylyltransferase); cysD (Sulfate adenylyltransferase); ALX04773.1 (Phosphoadenosine phosphosulfate reductase); moaA (Molybdenum cofactor biosynthesis protein MoeA); ALX05018.1 (Sulfite reductase); ALX05439.1 (Hypothetical protein); ALX05440.1 (GNAT family acetyltransferase); ALX05441.1 (Molybdenum cofactor synthesis protein); moaC (Molybdenum cofactor biosynthesis protein MoaC); ALX05443.1 (Molybdopterin biosynthesis protein MoeA); ALX05445.1 (Hypothetical protein); ALX05503.1 (Hypothetical protein); ALX05504.1 (MerR family transcriptional regulator); ALX05505.1 (Molybdate-binding protein); ALX05506.1 (Molybdenum ABC transporter permease); ALX05507.1 (Molybdenum ABC transporter ATP-binding protein); ALX05509.1 (SAM-dependent methyltransferase); ALX05781.1 (Thiamine biosynthesis protein ThiS)
Mixed, incl. Mo-molybdopterin cofactor metabolic process, and Cysteine biosynthetic process: ALX03607.1 (Molybdenum cofactor biosynthesis protein MoaD); ALX04198.1 (Peptidase); ALX04199.1 (Hypothetical protein); cysM (Cysteine synthase); fdhD (Formate dehydrogenase); ALX04240.1 (Hypothetical protein); ALX04241.1 (Hypothetical protein); ALX04242.1 (Hypothetical protein); ALX04265.1 (Molybdopterin biosynthesis-like protein MoeZ); ALX04279.1 (Hypothetical protein); moaA (Molybdenum cofactor biosynthesis protein MoeA); ALX05439.1 (Hypothetical protein); ALX05440.1 (GNAT family acetyltransferase); ALX05441.1 (Molybdenum cofactor synthesis protein); moaC (Molybdenum cofactor biosynthesis protein MoaC); ALX05443.1 (Molybdopterin biosynthesis protein MoeA); ALX05445.1 (Hypothetical protein); ALX05503.1 (Hypothetical protein); ALX05504.1 (MerR family transcriptional regulator); ALX05505.1 (Molybdate-binding protein); ALX05506.1 (Molybdenum ABC transporter permease); ALX05507.1 (Molybdenum ABC transporter ATP-binding protein); ALX05509.1 (SAM-dependent methyltransferase); ALX05781.1 (Thiamine biosynthesis protein ThiS)
Sulfur relay system, and MoaB/Mog domain: ALX03607.1 (Molybdenum cofactor biosynthesis protein MoaD); ALX04198.1 (Peptidase); ALX04199.1 (Hypothetical protein); cysM (Cysteine synthase); ALX04265.1 (Molybdopterin biosynthesis-like protein MoeZ); ALX04279.1 (Hypothetical protein); moaA (Molybdenum cofactor biosynthesis protein MoeA); ALX05439.1 (Hypothetical protein); ALX05440.1 (GNAT family acetyltransferase); ALX05441.1 (Molybdenum cofactor synthesis protein); moaC (Molybdenum cofactor biosynthesis protein MoaC); ALX05443.1 (Molybdopterin biosynthesis protein MoeA); ALX05445.1 (Hypothetical protein); ALX05781.1 (Thiamine biosynthesis protein ThiS)
Mo-molybdopterin cofactor metabolic process, and ThiS family: ALX03607.1 (Molybdenum cofactor biosynthesis protein MoaD); ALX04265.1 (Molybdopterin biosynthesis-like protein MoeZ); ALX04279.1 (Hypothetical protein); moaA (Molybdenum cofactor biosynthesis protein MoeA); ALX05441.1 (Molybdenum cofactor synthesis protein); moaC (Molybdenum cofactor biosynthesis protein MoaC); ALX05443.1 (Molybdopterin biosynthesis protein MoeA); ALX05781.1 (Thiamine biosynthesis protein ThiS)
Molybdate ion transport, and Transport-associated OB, type 1: ALX05504.1 (MerR family transcriptional regulator); ALX05505.1 (Molybdate-binding protein); ALX05506.1 (Molybdenum ABC transporter permease); ALX05507.1 (Molybdenum ABC transporter ATP-binding protein); ALX05509.1 (SAM-dependent methyltransferase)
Mixed, incl. Sulfate transport, and Sulfate assimilation: ALX03825.1 (Spermidine/putrescine ABC transporter ATP-binding protein); ALX03826.1 (Spermidine/putrescine ABC transporter substrate-binding protein); ALX03827.1 (Spermidine/putrescine ABC transporter permease); ALX03828.1 (Spermidine/putrescine ABC transporter permease); cysA (Sulfate ABC transporter ATP-binding protein); ALX03915.1 (Sulfate ABC transporter); ALX03916.1 (Sulfate ABC transporter permease); ALX03917.1 (Sulfate ABC transporter substrate-binding protein); ALX04770.1 (Sulfate adenylyltransferase); cysD (Sulfate adenylyltransferase); ALX04773.1 (Phosphoadenosine phosphosulfate reductase); ALX05018.1 (Sulfite reductase)
Mixed, incl. L28p-like, and Ribosomal protein L33: rpmG-2 (50S ribosomal protein L33); rpmE (50S ribosomal protein L31); rpmB-2 (50S ribosomal protein L28); rpsT (30S ribosomal protein S20); rpmJ (50S ribosomal protein L36); rpmH (50S ribosomal protein L34)
Sulfate transport, and Adenylyltransferase complex: cysA (Sulfate ABC transporter ATP-binding protein); ALX03915.1 (Sulfate ABC transporter); ALX03916.1 (Sulfate ABC transporter permease); ALX03917.1 (Sulfate ABC transporter substrate-binding protein); ALX04770.1 (Sulfate adenylyltransferase); cysD (Sulfate adenylyltransferase)
Mixed, incl. Potassium ion transport, and RNA methyltransferase activity: nhaA-2 (Sodium:proton antiporter); ALX03726.1 (Hypothetical protein); ALX04234.1 (Translocase); ALX04235.1 (Sodium:proton antiporter); ALX04236.1 (Membrane protein); ALX04237.1 (Magnesium transporter); ALX04238.1 (MFS transporter); ALX04695.1 (Potassium transporter TrkA); ALX04696.1 (Potassium transporter TrkA); ALX04697.1 (DNA-binding protein); ALX04698.1 (Hypothetical protein); ALX04848.1 (Hypothetical protein); ALX04859.1 (rRNA methyltransferase); ALX04860.1 (Hypothetical protein); ALX05317.1 (Potassium transporter); ALX05318.1 (ATPase); ALX05584.1 (Hypothetical protein); ALX05586.1 (Hypothetical protein); ALX05931.1 (Potassium transporter); ALX06138.1 (XRE family transcriptional regulator); ALX06139.1 (Hypothetical protein); ALX06140.1 (Hypothetical protein); ALX06141.1 (Hypothetical protein); ALX06142.1 (Hypothetical protein); ALX06143.1 (Hypothetical protein)
Mixed, incl. Potassium ion transport, and TRAM domain: ALX04234.1 (Translocase); ALX04235.1 (Sodium:proton antiporter); ALX04236.1 (Membrane protein); ALX04237.1 (Magnesium transporter); ALX04238.1 (MFS transporter); ALX04695.1 (Potassium transporter TrkA); ALX04696.1 (Potassium transporter TrkA); ALX04697.1 (DNA-binding protein); ALX04698.1 (Hypothetical protein); ALX04848.1 (Hypothetical protein); ALX04859.1 (rRNA methyltransferase); ALX04860.1 (Hypothetical protein); ALX05317.1 (Potassium transporter); ALX05318.1 (ATPase); ALX05931.1 (Potassium transporter)
TrkA-C domain, and TRAM domain: ALX04695.1 (Potassium transporter TrkA); ALX04696.1 (Potassium transporter TrkA); ALX04697.1 (DNA-binding protein); ALX04698.1 (Hypothetical protein); ALX05931.1 (Potassium transporter)
Mixed, incl. MIP18 family-like, and PRC-barrel domain: ALX04234.1 (Translocase); ALX04235.1 (Sodium:proton antiporter); ALX04236.1 (Membrane protein); ALX04237.1 (Magnesium transporter); ALX04238.1 (MFS transporter)
Mixed, incl. AraC-like ligand binding domain, and Molybdenum cofactor sulfurase, C-terminal: ALX06138.1 (XRE family transcriptional regulator); ALX06139.1 (Hypothetical protein); ALX06140.1 (Hypothetical protein); ALX06141.1 (Hypothetical protein); ALX06142.1 (Hypothetical protein); ALX06143.1 (Hypothetical protein)
Mixed, incl. Isoprenoid biosynthetic process, and Ubiquinone and other terpenoid-quinone biosynthesis: ispF (2-C-methyl-D-erythritol 2,4-cyclodiphosphate synthase); ALX03779.1 (Phosphodiesterase); menA (1,4-dihydroxy-2-naphthoate prenyltransferase); ALX03781.1 (Hypothetical protein); ALX03782.1 (Hypothetical protein); menC (O-succinylbenzoate synthase); menD (Hypothetical protein); ALX03788.1 (Isochorismate synthase); ALX03805.1 (Geranylgeranyl pyrophosphate synthase); dxr (1-deoxy-D-xylulose 5-phosphate reductoisomerase); ispG (4-hydroxy-3-methylbut-2-en-1-yl diphosphate synthase); dxs (1-deoxy-D-xylulose-5-phosphate synthase); ALX05122.1 (Hypothetical protein); ALX05267.1 (2-hydroxyhepta-2,4-diene-1,7-dioate isomerase); ALX05269.1 (Hypothetical protein); ALX05270.1 (UDP pyrophosphate synthase); ALX05272.1 (Hypothetical protein); ALX05300.1 (Coproporphyrinogen III oxidase); ALX05302.1 (Hypothetical protein); ispD (Hypothetical protein); ispH (4-hydroxy-3-methylbut-2-enyl diphosphate reductase); ALX05520.1 (UDP pyrophosphate synthase); menB (Naphthoate synthase); ALX06166.1 (Hypothetical protein); idi (Isopentenyl-diphosphate delta-isomerase); ALX06190.1 (Phytoene dehydrogenase); ALX06191.1 (Hypothetical protein); ALX06192.1 (Hypothetical protein); ALX06193.1 (Cytochrome P450); ALX06194.1 (Isorenieratene synthase); ALX06196.1 (Fasciclin); ALX06197.1 (Molybdopterin-binding oxidoreductase); ALX06198.1 (Hypothetical protein); ALX06247.1 (Hypothetical protein); ALX06248.1 (Thioesterase); ALX06249.1 (Hypothetical protein); ALX06251.1 (Hypothetical protein); ALX06252.1 (Hypothetical protein); ALX06253.1 (3-methyl-2-oxobutanoate hydroxymethyltransferase); ALX06254.1 (Hypothetical protein); ALX06255.1 (CDP-alcohol phosphatidyltransferase)
Isoprenoid biosynthetic process, and Oxidoreductase activity, acting on the CH-CH group of donors, oxygen as acceptor: ispF (2-C-methyl-D-erythritol 2,4-cyclodiphosphate synthase); ALX03805.1 (Geranylgeranyl pyrophosphate synthase); dxr (1-deoxy-D-xylulose 5-phosphate reductoisomerase); ispG (4-hydroxy-3-methylbut-2-en-1-yl diphosphate synthase); dxs (1-deoxy-D-xylulose-5-phosphate synthase); ALX05122.1 (Hypothetical protein); ALX05270.1 (UDP pyrophosphate synthase); ALX05300.1 (Coproporphyrinogen III oxidase); ALX05302.1 (Hypothetical protein); ispD (Hypothetical protein); ispH (4-hydroxy-3-methylbut-2-enyl diphosphate reductase); ALX05520.1 (UDP pyrophosphate synthase); idi (Isopentenyl-diphosphate delta-isomerase); ALX06190.1 (Phytoene dehydrogenase); ALX06191.1 (Hypothetical protein); ALX06192.1 (Hypothetical protein); ALX06193.1 (Cytochrome P450); ALX06194.1 (Isorenieratene synthase); ALX06196.1 (Fasciclin); ALX06197.1 (Molybdopterin-binding oxidoreductase); ALX06198.1 (Hypothetical protein)
Isoprenoid biosynthetic process: ispF (2-C-methyl-D-erythritol 2,4-cyclodiphosphate synthase); ALX03805.1 (Geranylgeranyl pyrophosphate synthase); dxr (1-deoxy-D-xylulose 5-phosphate reductoisomerase); ispG (4-hydroxy-3-methylbut-2-en-1-yl diphosphate synthase); dxs (1-deoxy-D-xylulose-5-phosphate synthase); ALX05122.1 (Hypothetical protein); ALX05270.1 (UDP pyrophosphate synthase); ispD (Hypothetical protein); ispH (4-hydroxy-3-methylbut-2-enyl diphosphate reductase); ALX05520.1 (UDP pyrophosphate synthase); idi (Isopentenyl-diphosphate delta-isomerase)
Isoprene biosynthesis: ispF (2-C-methyl-D-erythritol 2,4-cyclodiphosphate synthase); dxr (1-deoxy-D-xylulose 5-phosphate reductoisomerase); ispG (4-hydroxy-3-methylbut-2-en-1-yl diphosphate synthase); dxs (1-deoxy-D-xylulose-5-phosphate synthase); ispD (Hypothetical protein); ispH (4-hydroxy-3-methylbut-2-enyl diphosphate reductase)
Polyprenyl synthetase, and Polyprenol metabolic process: ALX03805.1 (Geranylgeranyl pyrophosphate synthase); ALX05122.1 (Hypothetical protein); ALX05270.1 (UDP pyrophosphate synthase); ALX05520.1 (UDP pyrophosphate synthase); idi (Isopentenyl-diphosphate delta-isomerase)
Mixed, incl. Carotenoid biosynthesis, and Oxidoreductase activity, acting on the CH-CH group of donors, oxygen as acceptor: ALX05300.1 (Coproporphyrinogen III oxidase); ALX05302.1 (Hypothetical protein); ALX06190.1 (Phytoene dehydrogenase); ALX06191.1 (Hypothetical protein); ALX06192.1 (Hypothetical protein); ALX06193.1 (Cytochrome P450); ALX06194.1 (Isorenieratene synthase); ALX06196.1 (Fasciclin); ALX06197.1 (Molybdopterin-binding oxidoreductase); ALX06198.1 (Hypothetical protein)
Carotenoid biosynthesis, and Cytochrome P450, B-class: ALX06190.1 (Phytoene dehydrogenase); ALX06191.1 (Hypothetical protein); ALX06192.1 (Hypothetical protein); ALX06193.1 (Cytochrome P450); ALX06194.1 (Isorenieratene synthase)
Mixed, incl. Ubiquinone and other terpenoid-quinone biosynthesis, and Tetratricopeptide-like helical domain superfamily: ALX03779.1 (Phosphodiesterase); menA (1,4-dihydroxy-2-naphthoate prenyltransferase); ALX03781.1 (Hypothetical protein); ALX03782.1 (Hypothetical protein); menC (O-succinylbenzoate synthase); menD (Hypothetical protein); ALX03788.1 (Isochorismate synthase); menB (Naphthoate synthase); ALX06247.1 (Hypothetical protein); ALX06248.1 (Thioesterase); ALX06249.1 (Hypothetical protein); ALX06251.1 (Hypothetical protein); ALX06252.1 (Hypothetical protein); ALX06253.1 (3-methyl-2-oxobutanoate hydroxymethyltransferase); ALX06254.1 (Hypothetical protein); ALX06255.1 (CDP-alcohol phosphatidyltransferase)
Menaquinone biosynthesis, and ADC synthase: ALX03782.1 (Hypothetical protein); menC (O-succinylbenzoate synthase); menD (Hypothetical protein); ALX03788.1 (Isochorismate synthase); menB (Naphthoate synthase)
L28p-like, and Zinc-binding ribosomal protein: rpmF (50S ribosomal protein L32); ALX03588.1 (Hypothetical protein); rpmB (50S ribosomal protein L28); rpmG (50S ribosomal protein L33); rpsN-2 (30S ribosomal protein S14)
Mixed, incl. Tetratricopeptide repeat, and ICL/PEPM domain: ALX06251.1 (Hypothetical protein); ALX06252.1 (Hypothetical protein); ALX06253.1 (3-methyl-2-oxobutanoate hydroxymethyltransferase); ALX06254.1 (Hypothetical protein); ALX06255.1 (CDP-alcohol phosphatidyltransferase)
Mostly uncharacterized, incl. Transcription factor WhiB, and Chromosome organization: ALX03198.1 (Hypothetical protein); ALX03202.1 (Membrane protein); ALX03488.1 (Metallophosphoesterase); ALX03489.1 (glutamyl-tRNA amidotransferase); whiB (Transcriptional regulator); ALX03664.1 (Hypothetical protein); ALX03806.1 (Protein rarD); ALX04048.1 (Hypothetical protein); ALX04102.1 (Hypothetical protein); whiB-3 (Transcription factor WhiB); ALX04106.1 (Hypothetical protein); ALX04278.1 (Hypothetical protein); ALX04280.1 (Hypothetical protein); ALX04281.1 (Hypothetical protein); ALX04282.1 (Membrane protein); ALX04300.1 (Hypothetical protein); whiB-4 (Transcription factor WhiB); ALX04361.1 (Hypothetical protein); whiB-5 (WhiB family transcriptional regulator); ALX04405.1 (Hypothetical protein); ALX04412.1 (Hypothetical protein); nucS (Endonuclease); ALX04414.1 (Hypothetical protein); ALX04416.1 (Hypothetical protein); ALX04417.1 (Hypothetical protein); ALX04673.1 (Hypothetical protein); ALX04689.1 (dUTPase); ALX04690.1 (Hypothetical protein); ALX04692.1 (Hypothetical protein); ALX04693.1 (Hypothetical protein); ALX04694.1 (Hypothetical protein); ALX04756.1 (Transcriptional regulator); ALX04973.1 (DNA repair protein); ALX05064.1 (Hypothetical protein); ALX05154.1 (Hypothetical protein); whiB-6 (Transcription factor WhiB); ALX05221.1 (Hypothetical protein); ALX05222.1 (Peroxiredoxin); ALX05223.1 (Hypothetical protein); ALX05225.1 (Beta-carotene 15,15'-monooxygenase); ALX05226.1 (Hypothetical protein); ALX05593.1 (Hypothetical protein); ALX05714.1 (Hypothetical protein)
Mostly uncharacterized, incl. Transcription factor WhiB, and PDZ domain: ALX03198.1 (Hypothetical protein); ALX03202.1 (Membrane protein); ALX03488.1 (Metallophosphoesterase); ALX03489.1 (glutamyl-tRNA amidotransferase); whiB (Transcriptional regulator); ALX03664.1 (Hypothetical protein); ALX04048.1 (Hypothetical protein); whiB-3 (Transcription factor WhiB); ALX04106.1 (Hypothetical protein); ALX04278.1 (Hypothetical protein); ALX04280.1 (Hypothetical protein); ALX04281.1 (Hypothetical protein); ALX04282.1 (Membrane protein); ALX04300.1 (Hypothetical protein); whiB-4 (Transcription factor WhiB); ALX04361.1 (Hypothetical protein); whiB-5 (WhiB family transcriptional regulator); ALX04673.1 (Hypothetical protein); ALX04689.1 (dUTPase); ALX04690.1 (Hypothetical protein); ALX04692.1 (Hypothetical protein); ALX04693.1 (Hypothetical protein); ALX04694.1 (Hypothetical protein); ALX04756.1 (Transcriptional regulator); ALX04973.1 (DNA repair protein); ALX05064.1 (Hypothetical protein); ALX05154.1 (Hypothetical protein); whiB-6 (Transcription factor WhiB); ALX05221.1 (Hypothetical protein); ALX05222.1 (Peroxiredoxin); ALX05223.1 (Hypothetical protein); ALX05225.1 (Beta-carotene 15,15'-monooxygenase); ALX05226.1 (Hypothetical protein); ALX05593.1 (Hypothetical protein); ALX05714.1 (Hypothetical protein)
Mostly uncharacterized, incl. Transcription factor WhiB, and PDZ domain: ALX03198.1 (Hypothetical protein); ALX03202.1 (Membrane protein); ALX03488.1 (Metallophosphoesterase); ALX03489.1 (glutamyl-tRNA amidotransferase); whiB (Transcriptional regulator); ALX03664.1 (Hypothetical protein); ALX04048.1 (Hypothetical protein); whiB-3 (Transcription factor WhiB); ALX04106.1 (Hypothetical protein); ALX04278.1 (Hypothetical protein); ALX04280.1 (Hypothetical protein); ALX04281.1 (Hypothetical protein); ALX04282.1 (Membrane protein); ALX04361.1 (Hypothetical protein); whiB-5 (WhiB family transcriptional regulator); ALX04673.1 (Hypothetical protein); ALX04689.1 (dUTPase); ALX04690.1 (Hypothetical protein); ALX04692.1 (Hypothetical protein); ALX04693.1 (Hypothetical protein); ALX04694.1 (Hypothetical protein); ALX04756.1 (Transcriptional regulator); ALX04973.1 (DNA repair protein); ALX05064.1 (Hypothetical protein); ALX05154.1 (Hypothetical protein); whiB-6 (Transcription factor WhiB); ALX05226.1 (Hypothetical protein); ALX05593.1 (Hypothetical protein); ALX05714.1 (Hypothetical protein)
Mixed, incl. Transcription factor WhiB, and Zincin-like metallopeptidase: ALX03198.1 (Hypothetical protein); ALX03202.1 (Membrane protein); whiB (Transcriptional regulator); ALX03664.1 (Hypothetical protein); ALX04048.1 (Hypothetical protein); whiB-3 (Transcription factor WhiB); ALX04106.1 (Hypothetical protein); ALX04278.1 (Hypothetical protein); ALX04361.1 (Hypothetical protein); whiB-5 (WhiB family transcriptional regulator); ALX04673.1 (Hypothetical protein); ALX04689.1 (dUTPase); ALX04690.1 (Hypothetical protein); ALX04692.1 (Hypothetical protein); ALX04693.1 (Hypothetical protein); ALX04694.1 (Hypothetical protein); ALX04756.1 (Transcriptional regulator); ALX04973.1 (DNA repair protein); ALX05064.1 (Hypothetical protein); ALX05154.1 (Hypothetical protein); whiB-6 (Transcription factor WhiB); ALX05226.1 (Hypothetical protein); ALX05593.1 (Hypothetical protein); ALX05714.1 (Hypothetical protein)
Mixed, incl. Transcription factor WhiB, and Zincin-like metallopeptidase: ALX03198.1 (Hypothetical protein); ALX03202.1 (Membrane protein); whiB (Transcriptional regulator); ALX03664.1 (Hypothetical protein); ALX04048.1 (Hypothetical protein); whiB-3 (Transcription factor WhiB); ALX04106.1 (Hypothetical protein); ALX04278.1 (Hypothetical protein); whiB-5 (WhiB family transcriptional regulator); ALX04673.1 (Hypothetical protein); ALX04689.1 (dUTPase); ALX04756.1 (Transcriptional regulator); ALX04973.1 (DNA repair protein); ALX05154.1 (Hypothetical protein); whiB-6 (Transcription factor WhiB); ALX05226.1 (Hypothetical protein); ALX05593.1 (Hypothetical protein); ALX05714.1 (Hypothetical protein)
Mixed, incl. Transcription factor WhiB, and Zincin-like metallopeptidase: ALX03198.1 (Hypothetical protein); ALX03202.1 (Membrane protein); ALX03664.1 (Hypothetical protein); ALX04048.1 (Hypothetical protein); whiB-3 (Transcription factor WhiB); ALX04278.1 (Hypothetical protein); whiB-5 (WhiB family transcriptional regulator); ALX04689.1 (dUTPase); ALX04756.1 (Transcriptional regulator); ALX04973.1 (DNA repair protein); ALX05154.1 (Hypothetical protein); ALX05593.1 (Hypothetical protein)
Mixed, incl. Transcription factor WhiB, and Zincin-like metallopeptidase: ALX03198.1 (Hypothetical protein); ALX03202.1 (Membrane protein); ALX03664.1 (Hypothetical protein); whiB-3 (Transcription factor WhiB); ALX04278.1 (Hypothetical protein); whiB-5 (WhiB family transcriptional regulator); ALX04756.1 (Transcriptional regulator)
Mixed, incl. tRNA endonuclease-like domain superfamily, and Sigma factor activity: ALX04412.1 (Hypothetical protein); nucS (Endonuclease); ALX04414.1 (Hypothetical protein); ALX04416.1 (Hypothetical protein); ALX04417.1 (Hypothetical protein)
Mixed, incl. Proteasomal protein catabolic process, and TAT protein transport complex: ALX04808.1 (RNA helicase); tatC (Preprotein translocase subunit TatC); tatA (Hypothetical protein); ALX04812.1 (Hypothetical protein); ALX04813.1 (Transcriptional regulator); ALX04814.1 (Hypothetical protein); pafA (Pup--protein ligase); prcA (Proteasome subunit alpha); prcB (Proteasome subunit beta); pup (Ubiquitin); ALX04820.1 (Pup deamidase/depupylase); arc (ATPase AAA); ALX04824.1 (Transposase); ALX04825.1 (Hydrolase); ALX04826.1 (MFS transporter); ALX04828.1 (Carboxylate--amine ligase); ALX04829.1 (Hypothetical protein); ALX05042.1 (FAD-linked oxidoreductase); tatA-2 (Hypothetical protein); ALX06098.1 (Hypothetical protein)
